Organism: Neorhizobium alkalisoli. Proteins placed by automatic annotation (unreviewed entries).

Sub-pathway: AMP from IMP
Step 1 of 2: adenylosuccinate synthase (EC 6.3.4.4). Genes: purA (FHW37_103789, A0A561QX32)
  IMP + L-aspartate + GTP = N(6)-(1,2-dicarboxyethyl)-AMP + GDP + phosphate + 2 H(+) [RHEA:15753]
Step 2 of 2: adenylosuccinate lyase (EC 4.3.2.2). Genes: FHW37_10743 (A0A561QH32)
  N(6)-(1,2-dicarboxyethyl)-AMP = fumarate + AMP [RHEA:16853]
  (2S)-2-[5-amino-1-(5-phospho-beta-D-ribosyl)imidazole-4-carboxamido]succinate = 5-amino-1-(5-phospho-beta-D-ribosyl)imidazole-4-carboxamide + fumarate [RHEA:23920]

Pathway: AMP biosynthesis via de novo pathway (purine metabolism) in Neorhizobium alkalisoli.
